Organism: Medicago truncatula
Source: PlantRegMap
Method: promoter scan with the factor's binding motif, no further support

Genes with the motif in their promoter (1279):
Medtr3g074950, Medtr6g048490, Medtr5g034530, Medtr7g010878, Medtr3g117990, Medtr7g071103, Medtr3g463090, Medtr1g101420, Medtr7g446320, Medtr8g089320, Medtr4g019840, Medtr1g047160, Medtr8g091995, Medtr1g085350, Medtr5g059390, Medtr8g007090, Medtr1g105865, Medtr7g010120, Medtr2g436660, Medtr5g065400, Medtr4g081550, Medtr7g101850, Medtr2g067520, Medtr1579s0020, Medtr7g445290,
Medtr3g050903, Medtr1g096750, Medtr2g048415, Medtr1g072300, Medtr8g044240, Medtr4g044687, Medtr1g032350, Medtr8g062040, Medtr8g011120, Medtr7g108735, Medtr5g041305, Medtr8g101680, Medtr4g082810, Medtr8g098565, Medtr3g095960, Medtr4g039930, Medtr0350s0030, Medtr1g106910, Medtr8g464150, Medtr7g027100, Medtr1g043775, Medtr3g083800, Medtr2g081960, Medtr6g046375, Medtr8g468820,
Medtr7g071873, Medtr1g029660, Medtr3g465840, Medtr3g005800, Medtr4g079600, Medtr4g056980, Medtr8g031350, Medtr1g089960, Medtr7g065910, Medtr6g086320, Medtr2g005905, Medtr5g056720, Medtr3g437680, Medtr3g065340, Medtr3g111600, Medtr3g055155, Medtr1g030030, Medtr4g010615, Medtr0017s0080, Medtr8g073545, Medtr6g037440, Medtr5g025480, Medtr8g093860, Medtr4g083360, Medtr4g109170,
Medtr3g086980, Medtr8g028540, Medtr4g082470, Medtr7g106390, Medtr2g041700, Medtr2g030800, Medtr4g027225, Medtr5g033390, Medtr2g090930, Medtr4g070240, Medtr5g423980, Medtr2g040350, Medtr3g102950, Medtr2g086110, Medtr7g025610, Medtr1g114020, Medtr8g043690, Medtr7g093060, Medtr6g077350, Medtr3g082440, Medtr4g023550, Medtr8g104380, Medtr5g080790, Medtr0960s0010, Medtr0057s0170,
Medtr8g092390, Medtr1g113955, Medtr7g017160, Medtr0134s0080, Medtr8g032320, Medtr5g017970, Medtr4g079180, Medtr8g104370, Medtr1690s0010, Medtr7g076703, Medtr0267s0050, Medtr1g007150, Medtr5g095335, Medtr6g082130, Medtr4g119010, Medtr2g066325, Medtr1271s0010, Medtr4g026050, Medtr8g487700, Medtr5g031290, Medtr0242s0060, Medtr2g082195, Medtr7g046515, Medtr1887s0010, Medtr5g097320,
Medtr5g065790, Medtr2g005110, Medtr0064s0170, Medtr2g090125, Medtr8g019115, Medtr5g012460, Medtr7g086070, Medtr2g103000, Medtr1309s0010, Medtr6g033515, Medtr4g130620, Medtr1g059880, Medtr7g062320, Medtr3g069825, Medtr5g028930, Medtr8g060830, Medtr2g028030, Medtr7g063570, Medtr6g074695, Medtr2g045280, Medtr1g012530, Medtr4g119160, Medtr4g013300, Medtr1g053260, Medtr0276s0010,
Medtr0968s0030, Medtr1g105840, Medtr7g031847, Medtr8g099690, Medtr4g124420, Medtr5g080780, Medtr1g103320, Medtr4g092620, Medtr5g012870, Medtr0980s0010, Medtr2g090495, Medtr4g069040, Medtr1g022280, Medtr7g066810, Medtr7g081465, Medtr7g078550, Medtr6g088260, Medtr1g101180, Medtr5g069400, Medtr1g031800, Medtr4g133515, Medtr3g093970, Medtr5g015985, Medtr3g448820, Medtr3g116210,
Medtr8g080550, Medtr0089s0070, Medtr1567s0010, Medtr1g069840, Medtr8g066245, Medtr4g097005, Medtr3g437140, Medtr4g094370, Medtr8g046260, Medtr0960s0020, Medtr3g078430, Medtr4g116400, Medtr3g457840, Medtr1g042730, Medtr2149s0010, Medtr0009s0270, Medtr5g036260, Medtr5g078400, Medtr1g029010, Medtr5g062660, Medtr1g112390, Medtr3g099160, Medtr2g436740, Medtr0039s0040, Medtr6g034845,
Medtr7g086830, Medtr4g035630, Medtr1g041425, Medtr7g067030, Medtr4g118630, Medtr4g098610, Medtr5g097610, Medtr1g101130, Medtr0260s0010, Medtr3g450610, Medtr4g117000, Medtr4g097730, Medtr1g113855, Medtr4g059800, Medtr5g094920, Medtr7g081595, Medtr6g091670, Medtr5g048550, Medtr2157s0010, Medtr2g101190, Medtr4g120200, Medtr0016s0050, Medtr4g009290, Medtr7g082880, Medtr2g034230,
Medtr4g061860, Medtr2g085005, Medtr0339s0020, Medtr3g054960, Medtr4g121060, Medtr3g069345, Medtr5g095195, Medtr8g101540, Medtr4g080720, Medtr1035s0010, Medtr8g058603, Medtr2g033243, Medtr8g036040, Medtr6g074890, Medtr1g061730, Medtr7g050480, Medtr7g107200, Medtr4g134490, Medtr6g003970, Medtr7g093860, Medtr0543s0010, Medtr7g026040, Medtr4g128490, Medtr6g024205, Medtr5g066280,
Medtr1g079410, Medtr7g022760, Medtr8g032540, Medtr2g451020, Medtr3g106630, Medtr4g101070, Medtr3g026893, Medtr1761s0010, Medtr2g436960, Medtr5g018365, Medtr8g040740, Medtr1735s0010, Medtr1g054605, Medtr1g023730, Medtr5g049650, Medtr3g030100, Medtr3g087730, Medtr1g090867, Medtr3g065180, Medtr8g012990, Medtr7g108840, Medtr7g095490, Medtr2g060530, Medtr3g015620, Medtr7g084200,
Medtr3g026875, Medtr1g018550, Medtr1g036630, Medtr7g100420, Medtr8g463800, Medtr1g081830, Medtr8g063810, Medtr4g122740, Medtr8g068265, Medtr8g433020, Medtr4g087875, Medtr6g075290, Medtr7g013070, Medtr2g090355, Medtr2057s0010, Medtr6g041950, Medtr7g056587, Medtr4g081620, Medtr4g008840, Medtr6g053450, Medtr8g027820, Medtr4g108080, Medtr8g445730, Medtr1781s0010, Medtr5g025430,
Medtr7g024430, Medtr1g031368, Medtr7g105000, Medtr6g478220, Medtr4g084780, Medtr1g067380, Medtr1g105640, Medtr1g023550, Medtr7g090430, Medtr1g075080, Medtr1196s0010, Medtr5g085100, Medtr7g010875, Medtr5g058690, Medtr6g460710, Medtr1g057300, Medtr1599s0020, Medtr2g020070, Medtr1218s0010, Medtr0448s0010, Medtr5g086590, Medtr3g040600, Medtr8g106190, Medtr2g022120, Medtr8g461210,
Medtr3g017553, Medtr6g463770, Medtr1g046130, Medtr1g051570, Medtr1286s0010, Medtr5g035240, Medtr1854s0010, Medtr1046s0010, Medtr6g079670, Medtr3g009980, Medtr1253s0010, Medtr3g467310, Medtr6g043210, Medtr7g080480, Medtr6g087880, Medtr7g112070, Medtr1g031790, Medtr8g100135, Medtr8g020443, Medtr1g019220, Medtr3g464020, Medtr6g043880, Medtr5g034030, Medtr7g114800, Medtr6g013230,
Medtr3g108410, Medtr0029s0020, Medtr8g106140, Medtr7g068700, Medtr5g078670, Medtr7g405830, Medtr0021s0160, Medtr7g066430, Medtr2g078970, Medtr6g026780, Medtr4g099270, Medtr2g090265, Medtr8g442840, Medtr1831s0010, Medtr8g104310, Medtr3g005880, Medtr1g007880, Medtr3g030790, Medtr4g007630, Medtr1g032020, Medtr6g025520, Medtr0121s0060, Medtr4g038310, Medtr3g104990, Medtr2g029250,
Medtr1641s0010, Medtr6g465570, Medtr6g013030, Medtr4g007360, Medtr8g035820, Medtr3g092830, Medtr3g015100, Medtr4g096810, Medtr1g075130, Medtr7g072210, Medtr2g039140, Medtr2g101990, Medtr1g069875, Medtr7g018110, Medtr5g078975, Medtr4g132540, Medtr0030s0270, Medtr6g081030, Medtr0046s0080, Medtr0097s0010, Medtr6g093160, Medtr1g062580, Medtr3g013960, Medtr6g045603, Medtr3g118440,
Medtr3g451730, Medtr1g037700, Medtr7g082670, Medtr8g027080, Medtr3g448400, Medtr4g121960, Medtr5g081960, Medtr3g061730, Medtr6g060845, Medtr4g122690, Medtr8g062145, Medtr1g025570, Medtr5g016450, Medtr1g073740, Medtr2g009660, Medtr2g054370, Medtr4g084680, Medtr0666s0020, Medtr7g089620, Medtr3g079220, Medtr4g014250, Medtr2g084660, Medtr4g032730, Medtr3g435050, Medtr1g023125,
Medtr2g038605, Medtr8g057130, Medtr4g115050, Medtr2g019360, Medtr7g035460, Medtr2g064025, Medtr8g027465, Medtr5g430510, Medtr1g088740, Medtr3g064880, Medtr5g032360, Medtr3g056100, Medtr2g445200, Medtr2g067200, Medtr5g072735, Medtr3g055830, Medtr6g011790, Medtr3g116990, Medtr3g008350, Medtr1g029340, Medtr7g078710, Medtr3g096160, Medtr6g072867, Medtr1906s0010, Medtr5g059485,
Medtr0053s0080, Medtr8g022520, Medtr6g033890, Medtr4g415340, Medtr6g037390, Medtr8g068000, Medtr2g020720, Medtr3g058480, Medtr4g008640, Medtr3g066050, Medtr8g028770, Medtr7g108650, Medtr3g110860, Medtr6g087670, Medtr4g130650, Medtr3g077810, Medtr0714s0010, Medtr3g079805, Medtr4g011310, Medtr8g076470, Medtr4g088840, Medtr5g022460, Medtr0968s0020, Medtr0644s0030, Medtr1g010030,
Medtr7g101940, Medtr4g009693, Medtr3g101900, Medtr3g464300, Medtr7g062020, Medtr8g102140, Medtr5g048290, Medtr4g039657, Medtr3g103230, Medtr4g028130, Medtr5g059810, Medtr2g021630, Medtr3g070210, Medtr1882s0010, Medtr8g020640, Medtr1g068650, Medtr0969s0030, Medtr8g092630, Medtr0397s0030, Medtr1g053590, Medtr1498s0010, Medtr3g052210, Medtr5g024210, Medtr7g014410, Medtr3g096620,
Medtr5g042545, Medtr4g116273, Medtr2000s0010, Medtr5g080545, Medtr4g080773, Medtr2g027600, Medtr6g088675, Medtr5g077245, Medtr3g466430, Medtr2g101650, Medtr7g108370, Medtr7g089040, Medtr1g043610, Medtr7g100520, Medtr0121s0010, Medtr1781s0020, Medtr8g098975, Medtr3g012090, Medtr0262s0030, Medtr6g088865, Medtr1728s0010, Medtr1g022245, Medtr2048s0010, Medtr6g059320, Medtr0497s0040,
Medtr4g109360, Medtr4g036980, Medtr2g059430, Medtr4g082280, Medtr1576s0010, Medtr3g051240, Medtr4g130190, Medtr8g445860, Medtr8g073875, Medtr3g022785, Medtr8g009322, Medtr3g464170, Medtr6g022390, Medtr4g059455, Medtr1614s0010, Medtr4g129710, Medtr3g081560, Medtr1g045760, Medtr6g033450, Medtr7g028855, Medtr8g100020, Medtr3g109640, Medtr1g044670, Medtr5g064550, Medtr4g083390,
Medtr4g098830, Medtr7g078150, Medtr2g039683, Medtr1g047860, Medtr0143s0020, Medtr3g049113, Medtr3g094885, Medtr1553s0010, Medtr7g103190, Medtr8g446700, Medtr8g098445, Medtr0895s0020, Medtr7g028482, Medtr1g111260, Medtr1g046190, Medtr3g005295, Medtr7g078993, Medtr7g068780, Medtr1516s0010, Medtr4g076640, Medtr0128s0010, Medtr3g479470, Medtr6g016360, Medtr6g016310, Medtr7g050450,
Medtr1g110710, Medtr7g009010, Medtr4g021290, Medtr6g081840, Medtr2g084530, Medtr6g444950, Medtr5g061280, Medtr5g092810, Medtr5g048280, Medtr1g047180, Medtr0098s0100, Medtr5g076990, Medtr7g114090, Medtr5g014420, Medtr8g432630, Medtr7g498320, Medtr4g122260, Medtr0921s0010, Medtr0620s0010, Medtr1g033230, Medtr8g028090, Medtr7g056093, Medtr6g066010, Medtr3g101050, Medtr7g026780,
Medtr8g010760, Medtr8g086120, Medtr0723s0010, Medtr4g077370, Medtr4g036785, Medtr7g073085, Medtr1g112010, Medtr6g024035, Medtr6g092533, Medtr4g005800, Medtr2g058330, Medtr4g030090, Medtr1222s0010, Medtr7g079520, Medtr4g131800, Medtr3g044870, Medtr5g081850, Medtr7g080950, Medtr2g006900, Medtr8g018710, Medtr4g107390, Medtr8g087680, Medtr0644s0020, Medtr0475s0020, Medtr7g089770,
Medtr4g052270, Medtr4g094010, Medtr2g076093, Medtr2g101983, Medtr8g104110, Medtr7g066660, Medtr3g018760, Medtr4g085550, Medtr2g066850, Medtr3g092670, Medtr5g024320, Medtr8g077440, Medtr1g106210, Medtr3g108490, Medtr6g069140, Medtr1g016950, Medtr1062s0010, Medtr1g032040, Medtr4g114720, Medtr1g115485, Medtr8g037325, Medtr5g066290, Medtr6g048290, Medtr0665s0030, Medtr6g003980,
Medtr4g087280, Medtr3g110700, Medtr1005s0010, Medtr5g076630, Medtr5g019420, Medtr4g032420, Medtr5g014080, Medtr4g093800, Medtr6g453210, Medtr1394s0010, Medtr8g076870, Medtr7g027090, Medtr1g091033, Medtr1g029440, Medtr1g096410, Medtr2g083240, Medtr5g092750, Medtr1101s0010, Medtr6g460470, Medtr1592s0010, Medtr5g032340, Medtr2g067190, Medtr2g025810, Medtr3g451310, Medtr2g007620,
Medtr1280s0010, Medtr5g041220, Medtr2g043290, Medtr4g026060, Medtr2g006360, Medtr2g027670, Medtr2g098170, Medtr1866s0010, Medtr2g047110, Medtr1189s0020, Medtr6g045613, Medtr5g087390, Medtr6g045593, Medtr3g067570, Medtr3g091045, Medtr2129s0010, Medtr0011s0330, Medtr8g074390, Medtr1279s0010, Medtr6g033705, Medtr5g464620, Medtr4g134590, Medtr7g077930, Medtr8g093510, Medtr3g117530,
Medtr5g010630, Medtr4g132873, Medtr3g114840, Medtr4g134160, Medtr3g107900, Medtr4g077760, Medtr0027s0250, Medtr2g435990, Medtr1851s0010, Medtr7g033530, Medtr5g092010, Medtr2g016660, Medtr1g113900, Medtr7g015050, Medtr8g066740, Medtr6g079440, Medtr5g042270, Medtr3g051170, Medtr7g107440, Medtr4g064560, Medtr7g034095, Medtr6g488290, Medtr1529s0010, Medtr3g095830, Medtr6g034550,
Medtr1g087510, Medtr4g014550, Medtr4g091570, Medtr1533s0010, Medtr4g006715, Medtr2g020310, Medtr1g090280, Medtr8g075470, Medtr1g104630, Medtr4g080245, Medtr1277s0010, Medtr1g100375, Medtr3g096525, Medtr1g055055, Medtr2g038700, Medtr5g006900, Medtr0797s0020, Medtr5g085070, Medtr2g010720, Medtr2g028240, Medtr1g087470, Medtr4g119570, Medtr4g062500, Medtr1g114130, Medtr5g040870,
Medtr2g426020, Medtr1g072290, Medtr7g056097, Medtr1g082320, Medtr7g066360, Medtr5g071147, Medtr1g051655, Medtr8g083230, Medtr1g100145, Medtr8g078830, Medtr2g064295, Medtr8g022810, Medtr5g074690, Medtr6g014055, Medtr2g081020, Medtr1g057730, Medtr6g088685, Medtr4g019650, Medtr5g029090, Medtr7g092710, Medtr0992s0010, Medtr1g051625, Medtr5g077490, Medtr4g093040, Medtr1597s0010,
Medtr3g072830, Medtr0677s0030, Medtr3g113680, Medtr1006s0020, Medtr5g080710, Medtr5g074380, Medtr4g104840, Medtr4g062070, Medtr5g034210, Medtr5g056640, Medtr1g085600, Medtr4g120220, Medtr4g010120, Medtr6g465470, Medtr4g087680, Medtr6g466430, Medtr1490s0010, Medtr3g018770, Medtr1g050428, Medtr1g019725, Medtr3g467700, Medtr5g079730, Medtr3g093790, Medtr3g050730, Medtr1040s0010,
Medtr5g041970, Medtr3g464810, Medtr0242s0040, Medtr3g105375, Medtr5g073165, Medtr1g080150, Medtr4g478250, Medtr5g025810, Medtr8g059495, Medtr1012s0010, Medtr4g465410, Medtr2g022230, Medtr8g052425, Medtr7g113160, Medtr3g100020, Medtr8g073970, Medtr3g067880, Medtr2g091240, Medtr5g046650, Medtr5g079130, Medtr3g008540, Medtr1548s0010, Medtr1g025960, Medtr1g028390, Medtr5g063750,
Medtr2g088955, Medtr3g072140, Medtr2g039870, Medtr0663s0040, Medtr1591s0010, Medtr8g469960, Medtr1g054035, Medtr2g039160, Medtr1g097400, Medtr1g092970, Medtr2g089320, Medtr8g102032, Medtr2g097960, Medtr8g095130, Medtr2g026240, Medtr3g013570, Medtr7g078040, Medtr0143s0050, Medtr0681s0020, Medtr5g078985, Medtr2g098450, Medtr6g079450, Medtr2g025490, Medtr5g004910, Medtr4g037730,
Medtr6g005470, Medtr8g006430, Medtr3g060270, Medtr8g064130, Medtr2g011680, Medtr1g114460, Medtr0194s0020, Medtr4g119250, Medtr3g113170, Medtr5g095260, Medtr4g108590, Medtr2g083670, Medtr2g049980, Medtr5g053650, Medtr2g075630, Medtr8g096840, Medtr5g024750, Medtr2g043540, Medtr5g065315, Medtr8g432370, Medtr3g028650, Medtr7g095830, Medtr0806s0010, Medtr8g073880, Medtr8g086820,
Medtr8g059150, Medtr8g009900, Medtr4g092570, Medtr4g103655, Medtr8g064120, Medtr6g088240, Medtr1g069805, Medtr2g037290, Medtr5g069430, Medtr0237s0070, Medtr4g110170, Medtr8g009495, Medtr7g075210, Medtr3g067785, Medtr2g011470, Medtr3g045160, Medtr8g073720, Medtr3g026088, Medtr0803s0010, Medtr2g025790, Medtr8g104810, Medtr2152s0010, Medtr8g083240, Medtr4g077550, Medtr3g045190,
Medtr6g453220, Medtr0791s0020, Medtr4g038340, Medtr3g018660, Medtr1g031385, Medtr4g051470, Medtr1g108500, Medtr5g089190, Medtr6g027660, Medtr3g102320, Medtr7g095430, Medtr7g094190, Medtr4g060570, Medtr7g034310, Medtr5g032920, Medtr0009s0050, Medtr5g088850, Medtr1757s0010, Medtr6g055270, Medtr6g037260, Medtr4g130730, Medtr6g045353, Medtr2042s0010, Medtr6g034930, Medtr1116s0020,
Medtr8g023540, Medtr0353s0030, Medtr6g049240, Medtr3g018680, Medtr7g114640, Medtr1g040100, Medtr7g012400, Medtr8g011570, Medtr6g022820, Medtr3g030800, Medtr8g028745, Medtr7g083750, Medtr6g052970, Medtr0981s0010, Medtr1g090997, Medtr1g086670, Medtr6g044390, Medtr0004s0260, Medtr7g060270, Medtr5g022650, Medtr1g101960, Medtr8g011110, Medtr7g050490, Medtr2g010020, Medtr1928s0010,
Medtr6g034655, Medtr3g082355, Medtr2g055320, Medtr3g079560, Medtr4g026980, Medtr4g094615, Medtr7g016790, Medtr1g030060, Medtr0785s0010, Medtr2g040500, Medtr8g042060, Medtr5g094520, Medtr3g025940, Medtr1g064160, Medtr7g117095, Medtr7g022690, Medtr7g083030, Medtr1g067490, Medtr3g034460, Medtr2035s0010, Medtr1g027450, Medtr2g438830, Medtr1g063360, Medtr3g012190, Medtr1g102770,
Medtr6g065510, Medtr3g076710, Medtr1g116140, Medtr5g023580, Medtr3g108170, Medtr4g059340, Medtr2g020270, Medtr1g039310, Medtr2g040570, Medtr4g065670, Medtr1742s0010, Medtr3g114950, Medtr0372s0030, Medtr4g061340, Medtr2g059470, Medtr7g089330, Medtr4g108350, Medtr5g084690, Medtr7g083570, Medtr5g069820, Medtr2g095340, Medtr0715s0040, Medtr2g438800, Medtr8g028555, Medtr1g112540,
Medtr2g066980, Medtr1g043350, Medtr1g088875, Medtr1g106780, Medtr8g028545, Medtr5g077340, Medtr3g108270, Medtr3g007620, Medtr3g023640, Medtr5g090680, Medtr4g106480, Medtr2g038645, Medtr1307s0010, Medtr4g092565, Medtr7g015000, Medtr3g083660, Medtr1g069660, Medtr8g077610, Medtr8g468810, Medtr3g057050, Medtr4g131000, Medtr6g057540, Medtr5g084370, Medtr6g056100, Medtr6g065615,
Medtr0055s0100, Medtr0271s0060, Medtr2g006390, Medtr3g078810, Medtr5g026730, Medtr7g025080, Medtr4g086760, Medtr2g029125, Medtr7g052070, Medtr2g034520, Medtr5g084400, Medtr0829s0010, Medtr3g099165, Medtr1g054530, Medtr8g090210, Medtr3g103350, Medtr8g046940, Medtr4g115150, Medtr3g111530, Medtr0057s0070, Medtr1g019370, Medtr8g076660, Medtr4g079610, Medtr1g077400, Medtr3g077000,
Medtr8g018830, Medtr1g113950, Medtr3g053790, Medtr2g105630, Medtr2g088750, Medtr8g469140, Medtr3g095630, Medtr0223s0010, Medtr0963s0020, Medtr3g046487, Medtr7g021060, Medtr7g498290, Medtr2g023880, Medtr4g036365, Medtr7g055580, Medtr0336s0030, Medtr8g012890, Medtr4g062130, Medtr4g021580, Medtr7g058960, Medtr2g065338, Medtr4g036635, Medtr2g099860, Medtr1g111580, Medtr8g038070,
Medtr5g007570, Medtr7g011910, Medtr2g086150, Medtr5g095900, Medtr3g013950, Medtr2g029815, Medtr1209s0010, Medtr3g009380, Medtr2102s0010, Medtr3g018920, Medtr1g108620, Medtr8g013040, Medtr7g015060, Medtr8g066440, Medtr1g030265, Medtr3g011790, Medtr3g111310, Medtr0036s0320, Medtr8g077430, Medtr1313s0020, Medtr4g027105, Medtr4g070010, Medtr6g015420, Medtr4g062430, Medtr1g055445,
Medtr1198s0010, Medtr7g116870, Medtr7g023290, Medtr5g091520, Medtr0011s0280, Medtr0039s0180, Medtr6g079890, Medtr0038s0010, Medtr4g122720, Medtr7g098210, Medtr5g015780, Medtr4g028930, Medtr1g029760, Medtr4g040010, Medtr7g033060, Medtr2126s0020, Medtr8g056800, Medtr5g016820, Medtr5g041255, Medtr1g111320, Medtr1g071240, Medtr6g036530, Medtr8g099325, Medtr0937s0020, Medtr8g076320,
Medtr3g051410, Medtr6g090490, Medtr4g063620, Medtr4g109280, Medtr4g008490, Medtr1g015570, Medtr1g076370, Medtr5g032140, Medtr4g033900, Medtr4g016445, Medtr4g020870, Medtr7g061155, Medtr3g456070, Medtr0963s0030, Medtr8g093010, Medtr4g020740, Medtr5g078835, Medtr6g051380, Medtr1g056160, Medtr4g093240, Medtr8g068220, Medtr3g058060, Medtr1g111270, Medtr1586s0010, Medtr5g060015,
Medtr5g035060, Medtr2g064370, Medtr8g099465, Medtr1324s0010, Medtr3g072070, Medtr8g069515, Medtr4g094925, Medtr2g066020, Medtr1g046260, Medtr3g047410, Medtr5g084070, Medtr1545s0020, Medtr3g015995, Medtr3g030250, Medtr2g090050, Medtr8g463710, Medtr8g031440, Medtr8g058310, Medtr1611s0010, Medtr7g099910, Medtr3g027090, Medtr3g058670, Medtr8g058547, Medtr7g093015, Medtr3g065010,
Medtr5g004970, Medtr0418s0010, Medtr4g108650, Medtr7g072310, Medtr4g108640, Medtr3g085155, Medtr1g019550, Medtr2g450530, Medtr1g016460, Medtr3g026085, Medtr1g035640, Medtr8g015770, Medtr3g034990, Medtr5g069360, Medtr8g090135, Medtr0492s0020, Medtr0205s0020, Medtr0976s0010, Medtr5g077960, Medtr4g062050, Medtr3g075460, Medtr6g060340, Medtr4g032925, Medtr6g008420, Medtr4g125470,
Medtr1676s0010, Medtr7g069700, Medtr0016s0040, Medtr6g445150, Medtr7g087180, Medtr7g094980, Medtr1g069140, Medtr2091s0010, Medtr3g091950, Medtr1g077860, Medtr2027s0010, Medtr7g091380, Medtr5g025290, Medtr2g450830, Medtr1g057450, Medtr7g056020, Medtr8g042540, Medtr6g018980, Medtr1232s0010, Medtr1811s0010, Medtr5g074640, Medtr2g094710, Medtr5g023310, Medtr7g069220, Medtr1934s0020,
Medtr8g096660, Medtr5g470710, Medtr7g065210, Medtr7g056257, Medtr5g075980, Medtr5g076740, Medtr5g094990, Medtr4g035250, Medtr2g091005, Medtr4g017530, Medtr8g088310, Medtr4g058550, Medtr6g053210, Medtr2g010920, Medtr4g101060, Medtr0288s0040, Medtr5g096650, Medtr1857s0010, Medtr0035s0050, Medtr0197s0030, Medtr2g047858, Medtr8g098260, Medtr2g022400, Medtr0012s0140, Medtr5g038890,
Medtr8g047030, Medtr6g084640, Medtr1g090817, Medtr5g086780, Medtr2g039680, Medtr3g019920, Medtr8g093950, Medtr4g459350, Medtr4g125320, Medtr8g037070, Medtr2g072850, Medtr7g100560, Medtr1347s0010, Medtr1g108550, Medtr5g025470, Medtr1g056890, Medtr5g072600, Medtr7g066680, Medtr7g075545, Medtr3g099280, Medtr6g013640, Medtr2g007010, Medtr0089s0130, Medtr1741s0010, Medtr5g053950,
Medtr6g088360, Medtr2g025977, Medtr5g093860, Medtr2g006740

Regulon: Medtr3g074130 targets
